CDP-diacylglycerol biosynthesis in Halomonas fontilapidosi

Class: Phospholipid metabolism. Proteins placed by automatic annotation (unreviewed entries).

Sub-pathway: CDP-diacylglycerol from sn-glycerol 3-phosphate
Step 1 of 3: glycerol-3-phosphate 1-O-acyltransferase (EC 2.3.1.15). Genes: plsB (FHR95_001929, A0A7W5GYG9)
  sn-glycerol 3-phosphate + an acyl-CoA = a 1-acyl-sn-glycero-3-phosphate + CoA [RHEA:15325]
Step 3 of 3: phosphatidate cytidylyltransferase (EC 2.7.7.41). Genes: FHR95_001402 (A0A7W5DJQ5)
  a 1,2-diacyl-sn-glycero-3-phosphate + CTP + H(+) = a CDP-1,2-diacyl-sn-glycerol + diphosphate [RHEA:16229]
